One subsystem of EMBL GEMs Chloroflexus aggregans DSM 9485, a genome-scale metabolic model of Chloroflexus aggregans DSM 9485: 6 reactions and 4 genes.
The model file names no subsystems; reactions are grouped by the subsystem or pathway that their identifiers have in BiGG, VMH, KEGG or MetaCyc, so a group may be only a fragment of its pathway.

1. 4 Hydroxyphenylpyruvateoxygen oxidoreductase, EC 1.13.11.27
   3-(4-Hydroxyphenyl)pyruvate + O2 -> CO2 + Homogentisate  (cytosol)
   Genes: WP_015941464.1

2. Homogentisateoxygen 1 2 oxidoreductase  decyclizing, EC 1.13.11.5
   O2 + Homogentisate -> H+ + 4 Maleylacetoacetate  (cytosol)

3. Maleylacetoacetate isomerase, EC 5.2.1.2
   4 Maleylacetoacetate -> 4 Fumarylacetoacetate  (cytosol)

4. Fumarylacetoacetase, EC 3.7.1.2
   H2O + 4 Fumarylacetoacetate -> Acetoacetate + Fumarate + H+  (cytosol)
   Genes: WP_015942487.1

5. 2-hydroxyhepta-2,4-diene-1,7-dioate isomerase
   2-Hydroxyhepta-2-4-dienedioate <-> 2-Oxohept-3-ene-1,7-dioate  (cytosol)
   Genes: WP_015940807.1

6. 2-oxo-hept-3-ene-1,7-dioate hydratase, EC 4.2.1.-
   H2O + 2-Oxohept-3-ene-1,7-dioate -> 2,4-Dihydroxyhept-2-enedioate  (cytosol)
   Genes: WP_015942056.1

Subsystem: Tyrosine metabolism